Lysine biosynthesis in Cyanobacterium aponinum PCC 10605

Genome GCF_000317675.1 (Cyanobacteriota); 8 of 12 orthologous groups present.

- MetL1, Aspartate kinase (COG0527; EC 2.7.2.4): CYAN10605_RS10545 (WP_015219924.1, 602 aa)
- Asd, Aspartate-semialdehyde dehydrogenase (COG0136; EC 1.2.1.11): CYAN10605_RS00100 (WP_015217912.1, 336 aa)
- DapA, 4-hydroxy-tetrahydrodipicolinate synthase (COG0329; EC 4.3.3.7): CYAN10605_RS00105 (WP_015217913.1, 297 aa)
- DapB, 4-hydroxy-tetrahydrodipicolinate reductase (COG0289; EC 1.17.1.8): CYAN10605_RS17070 (WP_015221193.1, 275 aa)
- AbgB, N-acetyldiaminopimelate deacetylase (COG1473; EC 3.5.1.47): CYAN10605_RS05100 (WP_015218873.1, 392 aa), CYAN10605_RS12120 (WP_015220241.1, 395 aa)
- DapF, Diaminopimelate epimerase (COG0253; EC 5.1.1.7): CYAN10605_RS02825 (WP_015218429.1, 280 aa)
- LysA, Diaminopimelate decarboxylase (COG0019; EC 4.1.1.20): CYAN10605_RS12490 (WP_015220313.1, 466 aa)
- LysX, LysW-2-aminoadipate ligase (COG0189; EC 6.3.2.43): CYAN10605_RS05035 (WP_015218861.1, 301 aa), CYAN10605_RS10245 (WP_015219868.1, 321 aa)
Not found in this genome: DapD (COG2171), ARO8 (COG1167), Lys2b (COG3320), Saccharopine reductase (COG1748)
